plasmalogen biosynthesis I (aerobic) in Paragemmobacter aquarius
Subsystem of Gemmobacter-aquarius (paromita98/RECONSTRUCTION-OF-GENOME-SCALE-METABOLIC-MODEL), a genome-scale metabolic model of Paragemmobacter aquarius. It holds 19 reactions and 1 gene.

reaction | equation | compartment | EC | gene rule | PMID
ATP:choline phosphotransferase | Choline + ATP -> H+ + ADP + Phosphocholine | cytosol | 2.7.1.32 | NZ_CP028918_1_970173_969304 | -
ATP:ethanolamine O-phosphotransferase | ATP + Aminoethanol -> H+ + ADP + Phosphoethanolamine | cytosol | 2.7.1.82 | NZ_CP028918_1_970173_969304 | -
Acyl-CoA:2-acyl-sn-glycerol-3-phosphate O-acyltransferase | Acyl-CoA + 2-Acyl-sn-glycerol 3-phosphate -> H+ + CoA + 1,2-diacyl-sn-glycerol 3-phosphate | cytosol | 2.3.1.51 | - | -
1-tetradecanoyl-sn-glycerol 3-phosphate O-acyltransferase (n-C12:0) | H+ + Dodecanoyl-ACP + 1-dodecanoyl-sn-glycerol 3-phosphate -> ACP + 1,2-didodecanoyl-sn-glycerol 3-phosphate | cytosol | 2.3.1.51 | - | -
1-tetradecanoyl-sn-glycerol 3-phosphate O-acyltransferase (n-C14:0) | H+ + Myristoyl-ACP + 1-tetradecanoyl-sn-glycerol 3-phosphate <-> ACP + 1,2-ditetradecanoyl-sn-glycerol 3-phosphate | cytosol | 2.3.1.51 | - | -
1-tetradec-7-enoyl-sn-glycerol 3-phosphate O-acyltransferase (n-C14:1) | Tetradecenoyl-ACP + 1-tetradec-7-enoyl-sn-glycerol 3-phosphate -> ACP + 1,2-ditetradec-7-enoyl-sn-glycerol 3-phosphate | cytosol | 2.3.1.51 | - | -
1-hexadecanoyl-sn-glycerol 3-phosphate O-acyltransferase (n-C16:0) | Palmitoyl-ACP + 1-hexadecanoyl-sn-glycerol 3-phosphate -> ACP + 1,2-dihexadecanoyl-sn-glycerol 3-phosphate | cytosol | 2.3.1.51 | - | -
1-hexadec-7-enoyl-sn-glycerol 3-phosphate O-acyltransferase (n-C16:1) | Hexadecenoyl-ACP + 1-hexadec-9-enoyl-sn-glycerol 3-phosphate -> ACP + 1,2-dihexadec-9-enoyl-sn-glycerol 3-phosphate | cytosol | 2.3.1.51 | - | -
1-octadecanoyl-sn-glycerol 3-phosphate O-acyltransferase (n-C18:0) | H+ + Octadecanoyl-ACP + 1-octadecanoyl-sn-glycerol 3-phosphate -> ACP + 1,2-dioctadecanoyl-sn-glycerol 3-phosphate | cytosol | 2.3.1.51 | - | -
1-octadec-7-enoyl-sn-glycerol 3-phosphate O-acyltransferase (n-C18:1) | Octadecenoyl-ACP + 1-octadec-11-enoyl-sn-glycerol 3-phosphate -> ACP + 1,2-dioctadec-11-enoyl-sn-glycerol 3-phosphate | cytosol | 2.3.1.51 | - | -
palmitoyl-1-acylglycerol-3-phosphate O-acyltransferase | Palmitoyl-CoA + 1-hexadecanoyl-sn-glycerol 3-phosphate -> CoA + 1,2-dihexadecanoyl-sn-glycerol 3-phosphate | cytosol | 2.3.1.51 | - | -
myristoyl-1-acylglycerol-3-phosphate O-acyltransferase | H+ + Myristoyl-CoA + 1-tetradecanoyl-sn-glycerol 3-phosphate -> CoA + 1,2-ditetradecanoyl-sn-glycerol 3-phosphate | cytosol | 2.3.1.51 | - | -
stearoyl-1-acylglycerol-3-phosphate O-acyltransferase | H+ + strcoa + 1-octadecanoyl-sn-glycerol 3-phosphate -> CoA + 1,2-dioctadecanoyl-sn-glycerol 3-phosphate | cytosol | 2.3.1.51 | - | -
isoheptadecanoyl-1-acylglycerol-3-phosphate O-acyltransferase | fa11coa + 1-isoheptadecanoyl-sn-glycerol 3-phosphate -> H+ + CoA + 1,2-diisoheptadecanoyl-sn-glycerol 3-phosphate | cytosol | 2.3.1.51 | - | -
anteisoheptadecanoyl-1-acylglycerol-3-phosphate O-acyltransferase | fa12coa + 1-anteisoheptadecanoyl-sn-glycerol 3-phosphate -> H+ + CoA + 1,2-dianteisoheptadecanoyl-sn-glycerol 3-phosphate | cytosol | 2.3.1.51 | - | -
isotetradecanoyl-1-acylglycerol-3-phosphate O-acyltransferase | fa1coa + 1-isotetradecanoyl-sn-glycerol 3-phosphate -> H+ + CoA + 1,2-diisotetradecanoyl-sn-glycerol 3-phosphate | cytosol | 2.3.1.51 | - | -
isopentadecanoyl-1-acylglycerol-3-phosphate O-acyltransferase | fa3coa + 1-isopentadecanoyl-sn-glycerol 3-phosphate -> H+ + CoA + 1,2-diisopentadecanoyl-sn-glycerol 3-phosphate | cytosol | 2.3.1.51 | - | -
anteisopentadecanoyl-1-acylglycerol-3-phosphate O-acyltransferase | fa4coa + 1-anteisopentadecanoyl-sn-glycerol 3-phosphate -> H+ + CoA + 1,2-dianteisopentadecanoyl-sn-glycerol 3-phosphate | cytosol | 2.3.1.51 | - | -
isohexadecanoyl-1-acylglycerol-3-phosphate O-acyltransferase | fa6coa + 1-isohexadecanoyl-sn-glycerol 3-phosphate -> H+ + CoA + 1,2-diisohexadecanoyl-sn-glycerol 3-phosphate | cytosol | 2.3.1.51 | - | -